# Protein homeostasis > ubiquitin-proteasome system > 26S proteasome > 19S regulatory particle > ATPase components > regulatory component RPT3

Organism: Calamus simplicifolius
Source: MapMan bin assignment (PLAZA 5.0)

Genes assigned to this bin (2):
- CALSI_Maker00004555
- CALSI_Maker00015980

Identifier: 19.2.5.2.1.3
Parent bin: Protein homeostasis > ubiquitin-proteasome system > 26S proteasome > 19S regulatory particle > ATPase components
